EMBL GEMs Arenibacter certesii DSM 19833: Lipids
Organism: Arenibacter certesii DSM 19833
7 reactions and 7 genes.
The model file names no subsystems; reactions are grouped by the subsystem or pathway that their identifiers have in BiGG, VMH, KEGG or MetaCyc, so a group may be only a fragment of its pathway.

1. Acetyl CoA C acyltransferase  decanoyl CoA, EC 2.3.1.16
   Acetyl-CoA + Decanoyl CoA <=> 3-Oxododecanoyl-CoA + CoA  (cytosol)
   Genes: WP_026815079.1

2. Acetyl CoA C acyltransferase  dodecanoyl CoA
   Acetyl-CoA + Dodecanoyl CoA n C120CoA <=> 3-Oxotetradecanoyl-CoA + CoA  (cytosol)
   Genes: WP_026815079.1

3. Acyl CoA dehydrogenase  2 methylbutnoyl CoA, EC 1.3.99.2
   O2 + 2 2-Methylbutanoyl-CoA => 2 H2O + 2 Trans-2-Methylbut-2-enoyl-CoA  (cytosol)
   Genes: WP_026813493.1 or WP_026815080.1

4. Acyl CoA dehydrogenase  decanoyl CoA, EC 1.1.1, 1.3.99.3
   NAD+ + Decanoyl CoA <=> Trans-Dec-2-enoyl-CoA + H+ + NADH  (cytosol)
   Genes: WP_026814848.1

5. Acyl CoA dehydrogenase  dodecanoyl CoA
   NAD+ + Dodecanoyl CoA n C120CoA <=> H+ + NADH + Trans Dodec 2 enoyl CoA  (cytosol)
   Genes: WP_026814848.1

6. 3 hydroxyacyl CoA dehydrogenase
   NAD+ + 3-Hydroxy-2-methylpropanoate => H+ + NADH + S Methylmalonate semialdehyde  (cytosol)
   Genes: WP_026815077.1

7. B-ketoacyl synthetase (n-C14:0), EC 2.3.1.41
   Acetyl-CoA + 17 H+ + 6 Malonyl-CoA + 12 NADPH => 6 CO2 + 7 CoA + 5 H2O + 12 NADP+ + Tetradecanoate (n-C14:0)  (cytosol)
   Genes: WP_026811889.1 and WP_026812304.1